Cell cycle organisation > cytokinesis > cell-plate formation > SNARE cell-plate vesicle fusion complex > Qa-SNARE component KNOLLE
Cucumis sativus L., MapMan bin assignment (PLAZA 5.0)

Identifier: 13.4.2.3.1
Parent bin: Cell cycle organisation > cytokinesis > cell-plate formation > SNARE cell-plate vesicle fusion complex

Genes assigned to this bin (1):
- CsaV3_4G013350
